Fatty acid activation in Diplorickettsia massiliensis 20B
Subsystem of EMBL GEMs Diplorickettsia massiliensis 20B, a genome-scale metabolic model of Diplorickettsia massiliensis 20B. It holds 4 reactions and 2 genes.
The model file names no subsystems; reactions are grouped by the subsystem or pathway that their identifiers have in BiGG, VMH, KEGG or MetaCyc, so a group may be only a fragment of its pathway.

1. Fatty acid  CoA ligase  hexadecanoate (FACOAL160), EC 6.2.1.3
   ATP + CoA + Hexadecanoate (n-C16:0) → AMP + Palmitoyl-CoA (n-C16:0CoA) + Diphosphate  (cytosol)
   Genes: WP_010598275.1 or WP_083827625.1

2. Fatty acid  CoA ligase  octadecanoate (FACOAL180), EC 6.2.1.3
   ATP + CoA + Octadecanoate (n-C18:0) → AMP + Diphosphate + Stearoyl-CoA (n-C18:0CoA)  (cytosol)

3. Fatty acid  CoA ligase  octadecenoate (FACOAL181)
   ATP + CoA + Octadecenoate (n-C18:1) → AMP + Octadecenoyl-CoA (n-C18:1CoA) + Diphosphate  (cytosol)

4. Fatty-acid--CoA ligase (octanoate) (FACOAL80), EC 6.2.1.3
   ATP + CoA + Octanoate (n-C8:0) → AMP + Octanoyl-CoA (n-C8:0CoA) + Diphosphate  (cytosol)
   Genes: WP_083827625.1